AGORA2 Klebsiella oxytoca ERR2221287: Histidine metabolism
Organism: Klebsiella oxytoca ERR2221287
15 reactions and 14 genes.
Reactions are grouped by the subsystem they have in other AGORA2 strains.

- ATP + 5-Phospho-alpha-D-ribose 1-diphosphate → Diphosphate + 1-(5-Phosphoribosyl)-ATP in the cytoplasm. ATP phosphoribosyltransferase (EC 2.4.2.17), encoded by ERR2221287.contigs.RAST.CDS.2028. MetaNetX MNXR68424.
- H2O + 1-(5-Phosphoribosyl)-ATP → H+ + Diphosphate + 1-(5-Phosphoribosyl)-AMP in the cytoplasm. phosphoribosyl-ATP pyrophosphatase (EC 3.6.1.31), encoded by ERR2221287.contigs.RAST.CDS.2035 and ERR2221287.contigs.RAST.CDS.2035. MetaNetX MNXR4426.
- H2O + 1-(5-Phosphoribosyl)-AMP → 1-(5-Phosphoribosyl)-5-[(5-phosphoribosylamino)methylideneamino]imidazole-4-carboxamide in the cytoplasm. phosphoribosyl-AMP cyclohydrolase (EC 3.5.4.19), encoded by ERR2221287.contigs.RAST.CDS.2035 and ERR2221287.contigs.RAST.CDS.2035. MetaNetX MNXR4424.
- 1-(5-Phosphoribosyl)-5-[(5-phosphoribosylamino)methylideneamino]imidazole-4-carboxamide ⇌ 5-[(5-phospho-1-deoxyribulos-1-ylamino)methylideneamino]-1-(5-phosphoribosyl)imidazole-4-carboxamide in the cytoplasm. 1-(5-phosphoribosyl)-5-[(5-phosphoribosylamino)methylideneamino)imidazole-4-carboxamide isomerase (EC 5.3.1.16), encoded by ERR2221287.contigs.RAST.CDS.2033. MetaNetX MNXR4439.
- L-glutamine + 5-[(5-phospho-1-deoxyribulos-1-ylamino)methylideneamino]-1-(5-phosphoribosyl)imidazole-4-carboxamide → 5-Amino-1-(5-Phospho-D-ribosyl)imidazole-4-carboxamide + D-erythro-1-(Imidazol-4-yl)glycerol 3-phosphate + L-glutamate + H+ in the cytoplasm. Imidazole-glycerol-3-phosphate synthase (EC 2.4.2.-), encoded by ERR2221287.contigs.RAST.CDS.2032 and ERR2221287.contigs.RAST.CDS.2034. MetaNetX MNXR31741.
- D-erythro-1-(Imidazol-4-yl)glycerol 3-phosphate → H2O + 3-(Imidazol-4-yl)-2-oxopropyl phosphate in the cytoplasm. imidazoleglycerol-phosphate dehydratase (EC 4.2.1.19), encoded by ERR2221287.contigs.RAST.CDS.2031. MetaNetX MNXR3090.
- 2-Oxoglutarate + L-Histidinol phosphate ⇌ L-glutamate + 3-(Imidazol-4-yl)-2-oxopropyl phosphate in the cytoplasm. Histidinol-phosphate aminotransferase (EC 2.6.1.9), encoded by unknown gene and ERR2221287.contigs.RAST.CDS.2030. MetaNetX MNXR31722.
- H2O + L-Histidinol phosphate → L-Histidinol + phosphate in the cytoplasm. histidinol-phosphatase (EC 3.1.3.15), encoded by ERR2221287.contigs.RAST.CDS.2031. MetaNetX MNXR2969.
- L-Histidinol + NAD+ ⇌ H+ + L-Histidinal + NADH in the cytoplasm. L-histidinol:NAD+ oxidoreductase, encoded by ERR2221287.contigs.RAST.CDS.2029. MetaNetX MNXR58251.
- H2O + L-Histidinal + NAD+ → 2 H+ + L-histidine + NADH in the cytoplasm. L-histidinal:NAD+ oxidoreductase, encoded by ERR2221287.contigs.RAST.CDS.2029. MetaNetX MNXR59227.
- L-histidine → Ammonium + Urocanate in the cytoplasm. Histidase (EC 4.3.1.3), encoded by ERR2221287.contigs.RAST.CDS.4640. MetaNetX MNXR83116.
- H2O + Urocanate → 4-Imidazolone-5-propanoate in the cytoplasm. Urocanase (EC 4.2.1.49), encoded by ERR2221287.contigs.RAST.CDS.4639. KEGG R02914; MetaNetX MNXR105150.
- 4-Imidazolone-5-propanoate + H2O → N-Formimidoyl-L-glutamate + H+ in the cytoplasm. Imidazolonepropionase (EC 3.5.2.7), encoded by ERR2221287.contigs.RAST.CDS.4636. Rhea 23663; KEGG R02288; MetaNetX MNXR100896.
- N-Formimidoyl-L-glutamate + H2O + H+ → Formamide + L-glutamate in the cytoplasm. formimidoylglutamase (EC 3.5.3.8), encoded by ERR2221287.contigs.RAST.CDS.4637. MetaNetX MNXR33152.
- H2O + imidazole-4-acetaldehyde + NAD+ → 2 H+ + imidazol-4-ylacetate + NADH in the cytoplasm. Imidazole Acetaldeyde Dehydrogenase (EC 1.2.1.3), encoded by ERR2221287.contigs.RAST.CDS.917 or ERR2221287.contigs.RAST.CDS.1856. Rhea 31062; KEGG R04065; MetaNetX MNXR95745.

Genes: ERR2221287.contigs.RAST.CDS.2028, ERR2221287.contigs.RAST.CDS.4637, ERR2221287.contigs.RAST.CDS.4640, ERR2221287.contigs.RAST.CDS.2029, ERR2221287.contigs.RAST.CDS.2031, ERR2221287.contigs.RAST.CDS.2030, ERR2221287.contigs.RAST.CDS.2032, ERR2221287.contigs.RAST.CDS.2034, ERR2221287.contigs.RAST.CDS.917, ERR2221287.contigs.RAST.CDS.1856, ERR2221287.contigs.RAST.CDS.4636, ERR2221287.contigs.RAST.CDS.2035, ERR2221287.contigs.RAST.CDS.2033, ERR2221287.contigs.RAST.CDS.4639